7-cyano-7-deazaguanine biosynthesis in Bradyrhizobium niftali

Class: Purine metabolism. Proteins placed by automatic annotation (unreviewed entries).

Member: 6-carboxytetrahydropterin synthase (EC 4.1.2.50). Genes: E4K65_34180 (A0A4Y9LFP5)
  7,8-dihydroneopterin 3'-triphosphate + H2O = 6-carboxy-5,6,7,8-tetrahydropterin + triphosphate + acetaldehyde + 2 H(+) [RHEA:27966]
Member: 7-carboxy-7-deazaguanine synthase (EC 4.3.99.3). Genes: queE (E4K65_34175, A0A4Y9LIS7)
  6-carboxy-5,6,7,8-tetrahydropterin + H(+) = 7-carboxy-7-carbaguanine + NH4(+) [RHEA:27974]
Member: 7-cyano-7-deazaguanine synthase (EC 6.3.4.20). Genes: queC (E4K65_08525, A0A4Y9M575)
  7-carboxy-7-carbaguanine + NH4(+) + 2 ATP = 7-cyano-7-carbaguanine + 2 AMP + 2 diphosphate + 2 H(+) [RHEA:27982]
